Organism: Salinimonas iocasae. Proteins placed by automatic annotation (unreviewed entries).

Sub-pathway: 3-deoxy-D-manno-octulosonate from D-ribulose 5-phosphate
Step 2 of 3: 3-deoxy-8-phosphooctulonate synthase (EC 2.5.1.55). Genes: kdsA (FBQ74_10675, A0A5B7YEX8)
  D-arabinose 5-phosphate + phosphoenolpyruvate + H2O = 3-deoxy-alpha-D-manno-2-octulosonate-8-phosphate + phosphate [RHEA:14053]

Pathway: 3-deoxy-D-manno-octulosonate biosynthesis (carbohydrate biosynthesis) in Salinimonas iocasae.
